Target: A6J6R2
Organism: Rattus norvegicus (translated from human by orthology)
Identifier: A6J6R2

Regulation collected from pathway and interaction resources:
Wnt5a activates A6J6R2 [CellPhoneDB, CellTalkDB, Cellinker, Cui2007, EMBRACE, Fantom5, HPRD, ICELLNET, NetPath, Ramilowski2015, Reactome, SIGNOR, SPIKE, STRING, SignaLink3, Sparser, Wang, connectomeDB2020, iTALK; PMID 12839624, 18606138, 16602827, 22017973, 26690702, 20215527, 21069266, 17203201, 23331499]
A6J6R2 activates A6J6R2 [HINT, NetPath, SIGNOR; PMID 22992069, 12839624, 23151663]
Csnk1e activates A6J6R2 [SIGNOR, SignaLink3; PMID 15375164, 18848778, 23331499]
A6KCA8 acts on A6J6R2 [CellTalkDB, ICELLNET, NetPath, connectomeDB2020; PMID 15388793, 18762249]
A6HJT1 acts on A6J6R2 [CellTalkDB, ICELLNET, NetPath; PMID 15388793]
A6J4J4 acts on A6J6R2 [SPIKE; PMID 17525332]
A6KI71 activates A6J6R2 [CellTalkDB, EMBRACE, Fantom5, HPMR, Ramilowski2015, Wang, connectomeDB2020, iTALK; PMID 15569154]
Cthrc1 (Collagen triple helix repeat-containing protein 1) acts on A6J6R2 [Cellinker, connectomeDB2020; PMID 18606138]
Gsk3b inhibits A6J6R2 [SIGNOR, iPTMnet; PMID 21078818]
Itm2b (Integral membrane protein 2B) acts on A6J6R2 [Cellinker; PMID 15569154]
Tab1 inhibits A6J6R2 [SIGNOR; PMID 18762249]
Wnt3a acts on A6J6R2 [ICELLNET, NetPath; PMID 15388793]
A0A0G2JSI8 regulates transcription of A6J6R2 [HTRIdb; PMID 20610535]
Binding partners, no direction known: A6IGU9 [KEGG]; A6JJ80 [KEGG]; Crx [HuRI, IntAct; PMID 31515488, 32296183]; Il17f [KEGG]; Smad2 [KEGG]